C3
Organism: Gallus gallus

Receptors in cell-cell communication lists:
- C3AR1L: listed by ConnectomeDB2025; inferred from the human pair; PMID 11342658, 20527893
- C4BPS2: listed by ConnectomeDB2025; inferred from the human pair; PMID 19164292, 30566277
- CR1: listed by ConnectomeDB2025; inferred from the human pair; PMID 10382758, 9988761
- ITGAD: listed by ConnectomeDB2025; inferred from the human pair; PMID 4062888
- ITGB2: listed by ConnectomeDB2025; inferred from the human pair; PMID 4062888
- LRP1 (Low-density lipoprotein receptor-related protein 1): listed by ConnectomeDB2025; inferred from the human pair; PMID 10608878
- NRP1 (Neuropilin-1): listed by ConnectomeDB2025; inferred from the human pair; PMID 31572401